Organism: Pandoraea terrae. Proteins placed by automatic annotation (unreviewed entries).

Member: 3-hydroxyisobutyrate dehydrogenase (EC 1.1.1.31). Genes: PTE30175_00388 (A0A5E4RWR2), PTE30175_01767 (A0A5E4U8L1)
  3-hydroxy-2-methylpropanoate + NAD(+) = 2-methyl-3-oxopropanoate + NADH + H(+) [RHEA:17681]

Pathway: L-valine degradation (amino-acid degradation) in Pandoraea terrae.
